# Chromatin organisation > nucleosome remodeling > INO80 chromatin remodeling complex > component ARP5

Organism: Daucus carota
Source: MapMan bin assignment (PLAZA 5.0)

Genes assigned to this bin (1):
- DCAR_027605

Identifier: 12.4.3.2
Parent bin: Chromatin organisation > nucleosome remodeling > INO80 chromatin remodeling complex
